Organism: Brassica napus
Source: MapMan bin assignment (PLAZA 5.0)

3-O-glycosyltransferase (13):
A01p04300 A01p04310 A01p04320 A03p45450 A07p05260 A08p17070 A08p17080 C01p04700 C01p04710 C01p04720 C03p56410 C03p86000 C07p08380

Subgroup 2 (2):
A02p03930, C02p08740

Rhamnosyltransferase (10):
A04p26110 A06p02580 A06p02590 A07p29600 A08p02890 C03p89960 C04p63480 C06p06460 C06p06470 C06p33770

MapMan bin: Secondary metabolism > phenolics > flavonoid biosynthesis > flavonol glycosides
Identifier: 9.2.2.7
Parent bin: Secondary metabolism > phenolics > flavonoid biosynthesis
Child terms with annotated genes: Secondary metabolism > phenolics > flavonoid biosynthesis > flavonol glycosides > flavonol 3-O-glycosyltransferase (13); Secondary metabolism > phenolics > flavonoid biosynthesis > flavonol glycosides > flavonol-3-O-rhamnosyltransferase (2); Secondary metabolism > phenolics > flavonoid biosynthesis > flavonol glycosides > flavonol-3-O-glycoside rhamnosyltransferase (10)
